# DNA replication - Candidatus Fokinia solitaria
KEGG pathway fso03030
Organism: Candidatus Fokinia solitaria (Prokaryotes > Bacteria > Alphaproteobacteria > Fokinia)
Derived from the reference map by orthology, which does not show that the pathway is active here.
Class: Genetic Information Processing > Replication and repair

A complex network of interacting proteins and enzymes is required for DNA replication. Generally, DNA replication follows a multistep enzymatic pathway. At the DNA replication fork, a DNA helicase (DnaB or MCM complex) precedes the DNA synthetic machinery and unwinds the duplex parental DNA in cooperation with the SSB or RPA. On the leading strand, replication occurs continuously in a 5 to 3 direction, whereas on the lagging strand, DNA replication occurs discontinuously by synthesis and joining of short Okazaki fragments. In prokaryotes, the leading strand replication apparatus consists of a DNA polymerase (pol III core), a sliding clamp (beta), and a clamp loader (gamma delta complex). The DNA primase (DnaG) is needed to form RNA primers. Normally, during replication of the lagging-strand DNA template, an RNA primer is removed either by an RNase H or by the 5 to 3 exonuclease activity of DNA pol I, and the DNA ligase joins the Okazaki fragments. In eukaryotes, three DNA polymerases (alpha, delta, and epsilon) have been identified. DNA primase forms a permanent complex with DNA polymerase alpha. PCNA and RFC function as a clamp and a clamp loader. FEN 1 and RNase H1 remove the RNA from the Okazaki fragments and DNA ligase I joins the DNA.

Genes
- Fsol_00699: DNA polymerase III subunit epsilon [K02342; EC 2.7.7.7]
- Fsol_00585: DNA polymerase III subunit alpha [K02337; EC 2.7.7.7]
- Fsol_00666: DNA polymerase III subunit tau [K02343; EC 2.7.7.7]
- Fsol_00568: putative DNA polymerase III subunit delta' [K02341; EC 2.7.7.7]
- Fsol_00412: DNA polymerase III subunit chi [K02339; EC 2.7.7.7]
- Fsol_00424: DNA polymerase III subunit beta [K02338; EC 2.7.7.7]
- Fsol_00328: Replicative DNA helicase [K02314; EC 5.6.2.3]
- Fsol_00392: DNA primase [K02316; EC 2.7.7.101]
- Fsol_00727: Single-stranded DNA-binding protein [K03111]
- Fsol_00742: Putative single-stranded DNA-binding protein [K03111]
- Fsol_00010: Ribonuclease H [K03469; EC 3.1.26.4]
- Fsol_00157: Ribonuclease HII [K03470; EC 3.1.26.4]
- Fsol_00115: DNA ligase [K01972; EC 6.5.1.2]
